DTDP-L-rhamnose biosynthesis in Gammaproteobacteria bacterium LSUCC0057

Class: Carbohydrate biosynthesis. Proteins placed by automatic annotation (unreviewed entries).

Member: dTDP-4-dehydrorhamnose 3,5-epimerase (EC 5.1.3.13). Genes: rfbC (E3W66_03270, A0A4Y8ULI8)
  dTDP-4-dehydro-6-deoxy-alpha-D-glucose = dTDP-4-dehydro-beta-L-rhamnose [RHEA:16969]
Member: dTDP-4-dehydrorhamnose reductase (EC 1.1.1.133). Genes: rfbD (E3W66_03280, A0A4Y8UJU7)
  dTDP-beta-L-rhamnose + NADP(+) = dTDP-4-dehydro-beta-L-rhamnose + NADPH + H(+) [RHEA:21796]
